Peptidoglycan recycling in Allochromatium warmingii

Class: Cell wall biogenesis. Proteins placed by automatic annotation (unreviewed entries).

Member: UDP-N-acetylmuramate L-alanyl-gamma-D-glutamyl-meso-2,6-diaminoheptanedioate ligase (EC 6.3.2.45). Genes: mpl (SAMN05421644_12225, A0A1H3G4M5)
  UDP-N-acetyl-alpha-D-muramate + L-alanyl-gamma-D-glutamyl-meso-2,6-diaminopimelate + ATP = UDP-N-acetyl-alpha-D-muramoyl-L-alanyl-gamma-D-glutamyl-meso-2,6-diaminopimelate + ADP + phosphate + H(+) [RHEA:29563]
Other members. Genes: nagZ (SAMN05421644_1566, A0A1H3JCS1)
